Organism: Desulfofundulus thermosubterraneus DSM 16057. Proteins placed by automatic annotation (unreviewed entries).

Member: cysteine desulfurase (EC 2.8.1.7). Genes: iscS (SAMN02745219_02287, A0A1M6IDC8)
  (sulfur carrier)-H + L-cysteine = (sulfur carrier)-SH + L-alanine [RHEA:43892]

Pathway: iron-sulfur cluster biosynthesis (cofactor biosynthesis) in Desulfofundulus thermosubterraneus DSM 16057.
